Organism: Nitratifractor salsuginis DSM 16511. Proteins placed by automatic annotation (unreviewed entries).

Sub-pathway: 1-deoxy-D-xylulose 5-phosphate from D-glyceraldehyde 3-phosphate and pyruvate
Step 1 of 1: 1-deoxy-D-xylulose-5-phosphate synthase (EC 2.2.1.7). Genes: dxs (Nitsa_0297, E6WZI8)
  D-glyceraldehyde 3-phosphate + pyruvate + H(+) = 1-deoxy-D-xylulose 5-phosphate + CO2 [RHEA:12605]

Pathway: 1-deoxy-D-xylulose 5-phosphate biosynthesis (metabolic intermediate biosynthesis) in Nitratifractor salsuginis DSM 16511.
